TCA cycle in Marinomonas spartinae CECT 8886
Subsystem of EMBL GEMs Marinomonas spartinae CECT 8886, a genome-scale metabolic model of Marinomonas spartinae CECT 8886. It holds 4 reactions and 3 genes.
The model file names no subsystems; reactions are grouped by the subsystem or pathway that their identifiers have in BiGG, VMH, KEGG or MetaCyc, so a group may be only a fragment of its pathway.

- Fumarate + Menaquinol 6 → Succinate + Menaquinone 6 in the cytosol. FRD5 (EC 1.3.99.1), no gene assigned.
- ATP + Bicarbonate + Pyruvate → ADP + H+ + Oxaloacetate + Phosphate in the cytosol. Pyruvate carboxylase (EC 6.4.1.1), encoded by WP_067019150.1.
- NAD+ + Dihydrolipoamide → H+ + NADH + Lipoamide in the cytosol. Pyruvate dehydrogenase (dihydrolipoamide dehydrogenase) reversible (EC 1.8.1.4), encoded by WP_067016289.1.
- 2-Oxoglutarate + H+ + Lipoamide ⇌ CO2 + S Succinyldihydrolipoamide in the cytosol. Oxoglutarate dehydrogenase (lipoamide) (EC 1.2.4.2), encoded by WP_067016285.1.

Genes: WP_067016285.1, WP_067019150.1, WP_067016289.1